Ubiquinone biosynthesis in Paraburkholderia antibiotica

Class: Cofactor biosynthesis. Proteins placed by automatic annotation (unreviewed entries).

Member: chorismate lyase (EC 4.1.3.40). Genes: ubiC (HHL14_19400, A0A7X9X7R0)
  chorismate = 4-hydroxybenzoate + pyruvate [RHEA:16505]
Member: 4-hydroxybenzoate polyprenyltransferase (EC 2.5.1.39). Genes: ubiA (HHL14_07610, A0A7X9ZXU5)
  all-trans-octaprenyl diphosphate + 4-hydroxybenzoate = 4-hydroxy-3-(all-trans-octaprenyl)benzoate + diphosphate [RHEA:27782]
Member: 2-methoxy-6-polyprenyl-1,4-benzoquinol methylase (EC 2.1.1.201); demethylmenaquinone methyltransferase (EC 2.1.1.163). Genes: ubiE (HHL14_07210, A0A7X9X395)
  a 2-methoxy-6-(all-trans-polyprenyl)benzene-1,4-diol + S-adenosyl-L-methionine = a 5-methoxy-2-methyl-3-(all-trans-polyprenyl)benzene-1,4-diol + S-adenosyl-L-homocysteine + H(+) [RHEA:28286]
  a 2-demethylmenaquinol + S-adenosyl-L-methionine = a menaquinol + S-adenosyl-L-homocysteine + H(+) [RHEA:42640]
Member: 4-hydroxy-3-polyprenylbenzoate decarboxylase (EC 4.1.1.98). Genes: ubiD (HHL14_00640, A0A7X9X0T3)
  a 4-hydroxy-3-(all-trans-polyprenyl)benzoate + H(+) = a 2-(all-trans-polyprenyl)phenol + CO2 [RHEA:41680]
Member: 3-demethylubiquinol 3-O-methyltransferase (EC 2.1.1.64); 2-polyprenyl-6-hydroxyphenol methylase (EC 2.1.1.222). Genes: ubiG (HHL14_01175, A0A7X9ZV28)
  a 3-demethylubiquinol + S-adenosyl-L-methionine = a ubiquinol + S-adenosyl-L-homocysteine + H(+) [RHEA:44380]
  a 3-(all-trans-polyprenyl)benzene-1,2-diol + S-adenosyl-L-methionine = a 2-methoxy-6-(all-trans-polyprenyl)phenol + S-adenosyl-L-homocysteine + H(+) [RHEA:31411]
Member: 3-demethoxyubiquinol 3-hydroxylase (EC 1.14.99.60). Genes: coq7 (HHL14_30505, A0A7Y0A264)
  a 5-methoxy-2-methyl-3-(all-trans-polyprenyl)benzene-1,4-diol + AH2 + O2 = a 3-demethylubiquinol + A + H2O [RHEA:50908]
Other members. Genes: ubiJ (HHL14_07220, A0A7X9X3A1), HHL14_22610 (A0A7X9X8T8), ubiK (HHL14_20665, A0A7X9X9A1), ubiB (HHL14_07225, A0A7X9ZWE0), HHL14_23900 (A0A7X9ZZ53)
